# Pancreatic cancer - Hyaena hyaena (striped hyena)
KEGG pathway hhv05212
Organism: Hyaena hyaena (striped hyena) (Eukaryotes > Animals > Mammals > Carnivora)
The steps and any description are KEGG's general ones. This genome's genes are matched to them by orthology.
Class: Human Diseases > Cancer: specific types

Infiltrating ductal adenocarcinoma is the most common malignancy of the pancreas. When most investigators use the term 'pancreatic cancer' they are referring to pancreatic ductal adenocarcinoma (PDA). Normal duct epithelium progresses to infiltrating cancer through a series of histologically defined precursors (PanINs). The overexpression of HER-2/neu and activating point mutations in the K-ras gene occur early, inactivation of the p16 gene at an intermediate stage, and the inactivation of p53, SMAD4, and BRCA2 occur relatively late. Activated K-ras engages multiple effector pathways. Although EGF receptors are conventionally regarded as upstream activators of RAS proteins, they can also act as RAS signal transducers via RAS-induced autocrine activation of the EGFR family ligands. Moreover, PDA shows extensive genomic instability and aneuploidy. Telomere attrition and mutations in p53 and BRCA2 are likely to contribute to these phenotypes. Inactivation of the SMAD4 tumour suppressor gene leads to loss of the inhibitory influence of the transforming growth factor-beta signalling pathway.

Interactions and regulation (reference wiring, genes placed by orthology):
- KRAS activates PIK3CB group (PIK3CB, PIK3CD, PIK3CA, PIK3R1, PIK3R2, 120247089 [PIK3R1_2_3]), BRAF/RAF1/ARAF and RALGDS.
- BRAF/RAF1/ARAF activates MAP2K1 by phosphorylation.
- MAP2K1 activates MAPK1/MAPK3 and MAPK8/MAPK10/MAPK9 by phosphorylation.
- RALGDS activates RALA/RALB.
- RALA/RALB activates RALBP1 and PLD2/PLD1.
- PLD2/PLD1 activates Phosphatidate.
- RALBP1 inhibits RAC1 group (RAC1, CDC42, RAC2, RAC3, 120233626 [CDC42]).
- Phosphatidylinositol-3,4,5-trisphosphate activates PIK3CB group, ARHGEF6 and AKT3/AKT2/AKT1.
- ARHGEF6 activates RAC1/RAC2/RAC3.
- RAC1/RAC2/RAC3 activates NFKB1/RELA.
- AKT3/AKT2/AKT1 activates CHUK/IKBKB/IKBKG by phosphorylation.
- AKT3/AKT2/AKT1 inhibits BAD and CASP9 by phosphorylation.
- BAD inhibits BCL2L1.
- CHUK/IKBKB/IKBKG activates NFKB1/RELA.
- TGFA activates EGFR.
- EGFR binds ERBB2.
- EGF activates EGFR.
- The complex of ERBB2 + EGFR activates JAK1.
- The complex of ERBB2 + EGFR acts indirectly on PIK3CB group.
- PIK3CB group activates Phosphatidylinositol-3,4,5-trisphosphate.
- AKT3/AKT2/AKT1 activates BCL2L1.
- AKT3/AKT2/AKT1 acts indirectly on NFKB1/RELA.
- AKT3/AKT2/AKT1 activates MTOR by phosphorylation.
- MTOR activates RPS6KB2/RPS6KB1.
- NFKB1/RELA induces expression of VEGFA.
- JAK1 activates STAT3 and STAT1 by phosphorylation.
- STAT1 induces expression of VEGFA.
- STAT3 induces expression of VEGFA.
- CDKN2A dissociates from CDK4/CDK6 (missing interaction).
- CDK4/CDK6 binds CCND1.
- TP53 has lost its interaction with CDKN1A, GADD45A/GADD45G/GADD45B, BAX, BAK1, DDB2 and POLK.
- The complex of CDK4/CDK6 + CCND1 phosphorylates RB1.
- RB1 dissociates from E2F1/E2F2/E2F3.
- TGFB1/TGFB2/TGFB3 activates the complex of TGFBR1 + TGFBR2.
- The complex of TGFBR1 + TGFBR2 activates SMAD2/SMAD3 by phosphorylation.
- SMAD2/SMAD3 binds SMAD4.
- TGFBR1 binds TGFBR2.
- BRCA2 binds RAD51.

Genes:
- PIK3CB (120220979): phosphatidylinositol 4,5-bisphosphate 3-kinase catalytic subunit beta isoform [K00922; EC 2.7.1.153]
- PIK3CD (120233608): phosphatidylinositol 4,5-bisphosphate 3-kinase catalytic subunit delta isoform isoform X1 [K00922; EC 2.7.1.153]
- PIK3CA (120246696): phosphatidylinositol 4,5-bisphosphate 3-kinase catalytic subunit alpha isoform [K00922; EC 2.7.1.153]
- PLD2 (120226705): phospholipase D2 isoform X1 [K01115; EC 3.1.4.4]
- PLD1 (120234597): phospholipase D1 isoform X1 [K01115; EC 3.1.4.4]
- CDK4 (120248012): cyclin-dependent kinase 4 [K02089; EC 2.7.11.22]
- CDK6 (120247482): cyclin-dependent kinase 6 [K02091; EC 2.7.11.22]
- BAD (120240137): bcl2-associated agonist of cell death [K02158]
- BAX (120243716): apoptosis regulator BAX isoform X1 [K02159]
- NFKB1 (120222817): nuclear factor NF-kappa-B p105 subunit isoform X1 [K02580]
- PIK3R1 (120219997): phosphatidylinositol 3-kinase regulatory subunit alpha isoform X1 [K02649]
- PIK3R2 (120239233): phosphatidylinositol 3-kinase regulatory subunit beta [K02649]
- 120247089: phosphoinositide-3-kinase regulatory subunit alpha/beta/delta [K02649]
- POLK (120240722): DNA polymerase kappa isoform X1 [K03511; EC 2.7.7.7]
- EGF (120236138): pro-epidermal growth factor isoform X1 [K04357]
- EGFR (120238884): epidermal growth factor receptor isoform X1 [K04361; EC 2.7.10.1]
- BRAF (120232948): serine/threonine-protein kinase B-raf isoform X1 [K04365; EC 2.7.11.1]
- RAF1 (120231327): RAF proto-oncogene serine/threonine-protein kinase isoform X1 [K04366; EC 2.7.11.1]
- MAP2K1 (120221655): dual specificity mitogen-activated protein kinase kinase 1 [K04368; EC 2.7.12.2]
- MAPK1 (120238830): mitogen-activated protein kinase 1 isoform X1 [K04371; EC 2.7.11.24]
- MAPK3 (120242212): mitogen-activated protein kinase 3 isoform X1 [K04371; EC 2.7.11.24]
- TGFBR2 (120224680): TGF-beta receptor type-2 [K04388; EC 2.7.11.30]
- RAC1 (120227958): ras-related C3 botulinum toxin substrate 1 isoform X1 [K04392]
- CDC42 (120231260): cell division control protein 42 homolog isoform X1 [K04393]
- 120233626: cell division control protein 42 homolog [K04393]
- CASP9 (120229837): caspase-9 isoform X1 [K04399; EC 3.4.22.62]
- GADD45A (120232638): growth arrest and DNA damage-inducible protein GADD45 alpha [K04402]
- GADD45G (120237943): growth arrest and DNA damage-inducible protein GADD45 gamma [K04402]
- GADD45B (120242325): growth arrest and DNA damage-inducible protein GADD45 beta [K04402]
- MAPK8 (120232781): mitogen-activated protein kinase 8 isoform X1 [K04440; EC 2.7.11.24]
- MAPK10 (120244180): mitogen-activated protein kinase 10 isoform X1 [K04440; EC 2.7.11.24]
- MAPK9 (120245677): mitogen-activated protein kinase 9 isoform X1 [K04440; EC 2.7.11.24]
- TP53 (120231386): cellular tumor antigen p53 isoform X1 [K04451]
- AKT3 (120235277): RAC-gamma serine/threonine-protein kinase [K04456; EC 2.7.11.1]
- AKT2 (120244696): RAC-beta serine/threonine-protein kinase [K04456; EC 2.7.11.1]
- AKT1 (120247774): RAC-alpha serine/threonine-protein kinase [K04456; EC 2.7.11.1]
- CHUK (120243217): inhibitor of nuclear factor kappa-B kinase subunit alpha isoform X1 [K04467; EC 2.7.11.10]
- RAD51 (120232232): DNA repair protein RAD51 homolog 1 [K04482]
- SMAD2 (120229672): mothers against decapentaplegic homolog 2 isoform X1 [K04500]
- SMAD4 (120229684): mothers against decapentaplegic homolog 4 [K04501]
- CCND1 (120233874): G1/S-specific cyclin-D1 [K04503]
- BCL2L1 (120235381): bcl-2-like protein 1 [K04570]
- TGFBR1 (120233513): TGF-beta receptor type-1 isoform X1 [K04674; EC 2.7.11.30]
- RPS6KB2 (120233932): ribosomal protein S6 kinase beta-2 isoform X1 [K04688; EC 2.7.11.1]
- RPS6KB1 (120241926): ribosomal protein S6 kinase beta-1 isoform X1 [K04688; EC 2.7.11.1]
- STAT3 (120248434): signal transducer and activator of transcription 3 isoform X1 [K04692]
- RELA (120240185): transcription factor p65 [K04735]
- ERBB2 (120229105): receptor tyrosine-protein kinase erbB-2 isoform X1 [K05083; EC 2.7.10.1]
- VEGFA (120231199): vascular endothelial growth factor A [K05448]
- ARHGEF6 (120220130): rho guanine nucleotide exchange factor 6 isoform X1 [K05729]
- RB1 (120220837): retinoblastoma-associated protein [K06618]
- E2F3 (120235248): transcription factor E2F3 isoform X1 [K06620]
- CDKN2A (120223233): cyclin-dependent kinase inhibitor 2A isoform X1 [K06621]
- CDKN1A (120233834): cyclin-dependent kinase inhibitor 1 [K06625]
- MTOR (120233604): serine/threonine-protein kinase mTOR [K07203; EC 2.7.11.1]
- IKBKB (120233999): inhibitor of nuclear factor kappa-B kinase subunit beta [K07209; EC 2.7.11.10]
- IKBKG (120226622): NF-kappa-B essential modulator [K07210]
- KRAS (120223531): GTPase KRas [K07827]
- RALA (120235587): ras-related protein Ral-A [K07834]
- RALB (120233552): ras-related protein Ral-B [K07835]
- RAC2 (120241186): ras-related C3 botulinum toxin substrate 2 [K07860]
- RAC3 (120228188): ras-related C3 botulinum toxin substrate 3 isoform X1 [K07861]
- RALGDS (120230137): ral guanine nucleotide dissociation stimulator isoform X1 [K08732]
- RALBP1 (120221596): ralA-binding protein 1 [K08773]
- TGFA (120236624): protransforming growth factor alpha isoform X1 [K08774]
- BRCA2 (120236814): LOW QUALITY PROTEIN: breast cancer type 2 susceptibility protein [K08775]
- ARAF (120219872): serine/threonine-protein kinase A-Raf [K08845; EC 2.7.11.1]
- E2F2 (120232903): transcription factor E2F2 [K09389]
- DDB2 (120228475): DNA damage-binding protein 2 isoform X1 [K10140]
- JAK1 (120232606): tyrosine-protein kinase JAK1 [K11217; EC 2.7.10.2]
- STAT1 (120233455): signal transducer and activator of transcription 1-alpha/beta [K11220]
- TGFB1 (120243258): transforming growth factor beta-1 proprotein isoform X1 [K13375]
- TGFB2 (120221741): transforming growth factor beta-2 proprotein isoform X1 [K13376]
- TGFB3 (120231992): transforming growth factor beta-3 proprotein isoform X1 [K13377]
- BAK1 (120238211): bcl-2 homologous antagonist/killer isoform X1 [K14021]
- E2F1 (120242807): transcription factor E2F1 [K17454]
- SMAD3 (120221278): mothers against decapentaplegic homolog 3 [K23605]
